FAD biosynthesis in Thermoanaerobacterium aotearoense SCUT27

Class: Cofactor biosynthesis. Proteins placed by automatic annotation (unreviewed entries).

Sub-pathway: FAD from FMN
Step 1 of 1: FAD synthase (EC 2.7.7.2); riboflavin kinase (EC 2.7.1.26). Genes: V518_1227 (W9EBF9)
  FMN + ATP + H(+) = FAD + diphosphate [RHEA:17237]
  riboflavin + ATP = FMN + ADP + H(+) [RHEA:14357]
